Protein processing in endoplasmic reticulum - Streptomyces viridifaciens
KEGG pathway svr04141
Organism: Streptomyces viridifaciens (Prokaryotes > Bacteria > Actinomycetota > Streptomyces)
Projected from a reference pathway through KEGG orthologs, so not all of it need apply to this organism.
Class: Genetic Information Processing > Folding, sorting and degradation

## Genes
- CP971_18285: molecular chaperone HtpG [K04079]
- htpG (CP971_32020): molecular chaperone HtpG [K04079]
- CP971_32230: Hsp20/alpha crystallin family protein [K13993]
